Organism: Rickettsia felis str. Pedreira. Proteins placed by automatic annotation (unreviewed entries).

Sub-pathway: glutaryl-CoA from L-lysine
Step 6 of 6: dihydrolipoyllysine-residue succinyltransferase (EC 2.3.1.61). Genes: sucB (RFEPED_1316, A0A0F3MTC1)
  N(6)-[(R)-dihydrolipoyl]-L-lysyl-[protein] + succinyl-CoA = N(6)-[(R)-S(8)-succinyldihydrolipoyl]-L-lysyl-[protein] + CoA [RHEA:15213]

Pathway: L-lysine degradation via saccharopine pathway (amino-acid degradation) in Rickettsia felis str. Pedreira.
